Organism: Beggiatoa leptomitoformis. Proteins placed by automatic annotation (unreviewed entries).

Member: molybdopterin synthase (EC 2.8.1.12). Genes: BLE401_07645 (A0A2N9YDN2)
  2 [molybdopterin-synthase sulfur-carrier protein]-C-terminal-Gly-aminoethanethioate + cyclic pyranopterin phosphate + H2O = molybdopterin + 2 [molybdopterin-synthase sulfur-carrier protein]-C-terminal Gly-Gly + 2 H(+) [RHEA:26333]
Member: molybdopterin molybdotransferase (EC 2.10.1.1). Genes: BLE401_03075 (A0A2N9YBC8), BLE401_03990 (A0A2N9YBX2)
  adenylyl-molybdopterin + molybdate = Mo-molybdopterin + AMP + H(+) [RHEA:35047]
Member: GTP 3',8-cyclase (EC 4.1.99.22). Genes: moaA (BLE401_08355, A0A2N9YE23)
  GTP + AH2 + S-adenosyl-L-methionine = (8S)-3',8-cyclo-7,8-dihydroguanosine 5'-triphosphate + 5'-deoxyadenosine + L-methionine + A + H(+) [RHEA:49576]
Member: cyclic pyranopterin monophosphate synthase (EC 4.6.1.17). Genes: moaC (BLE401_05805, A0A2N9YJ81)
  (8S)-3',8-cyclo-7,8-dihydroguanosine 5'-triphosphate = cyclic pyranopterin phosphate + diphosphate [RHEA:49580]
Other members. Genes: BLE401_07650 (A0A2N9YDM9), moaB (BLE401_05085, A0A2N9YJ55)

Pathway: molybdopterin biosynthesis (cofactor biosynthesis) in Beggiatoa leptomitoformis.
